L-arginine biosynthesis in Pseudotamlana haliotis

Class: Amino-acid biosynthesis. Proteins placed by automatic annotation (unreviewed entries).

Sub-pathway: N(2)-acetyl-L-ornithine from L-glutamate
Step 2 of 4: acetylglutamate kinase (EC 2.7.2.8). Genes: argB (F6U93_06885, A0A6N6MHI2)
  N-acetyl-L-glutamate + ATP = N-acetyl-L-glutamyl 5-phosphate + ADP [RHEA:14629]
Step 3 of 4: N-acetyl-gamma-glutamyl-phosphate reductase (EC 1.2.1.38). Genes: argC (F6U93_06860, A0A6N6MF87)
  N-acetyl-L-glutamate 5-semialdehyde + phosphate + NADP(+) = N-acetyl-L-glutamyl 5-phosphate + NADPH + H(+) [RHEA:21588]

Sub-pathway: carbamoyl phosphate from bicarbonate
Step 1 of 1: carbamoyl-phosphate synthase (glutamine-hydrolyzing) (EC 6.3.5.5). Genes: carA (F6U93_10370, A0A6N6MDQ9)
  hydrogencarbonate + L-glutamine + 2 ATP + H2O = carbamoyl phosphate + L-glutamate + 2 ADP + phosphate + 2 H(+) [RHEA:18633]
  L-glutamine + H2O = L-glutamate + NH4(+) [RHEA:15889]

Sub-pathway: L-arginine from L-ornithine and carbamoyl phosphate
Step 3 of 3: argininosuccinate lyase (EC 4.3.2.1). Genes: argH (F6U93_06895, A0A6N6MGA3)
  2-(N(omega)-L-arginino)succinate = fumarate + L-arginine [RHEA:24020]

Not placed at a step:
Member: N-succinylornithine carbamoyltransferase (EC 2.1.3.11). Genes: argF' (F6U93_06880, A0A6N6MGD2)
  N(2)-succinyl-L-ornithine + carbamoyl phosphate = N(2)-succinyl-L-citrulline + phosphate + H(+) [RHEA:25884]
Other members. Genes: F6U93_06855 (A0A6N6MF89)
